Molybdopterin biosynthesis in Desulfofarcimen acetoxidans DSM 771

Class: Cofactor biosynthesis. Proteins placed by automatic annotation (unreviewed entries).

Member: molybdopterin molybdotransferase (EC 2.10.1.1). Genes: Dtox_3376 (C8W6J7), Dtox_3441 (C8W6Q5), Dtox_3500 (C8W6W0), Dtox_3501 (C8W6W1)
  adenylyl-molybdopterin + molybdate = Mo-molybdopterin + AMP + H(+) [RHEA:35047]
Member: GTP 3',8-cyclase (EC 4.1.99.22). Genes: moaA (Dtox_2958, C8W2M9)
  GTP + AH2 + S-adenosyl-L-methionine = (8S)-3',8-cyclo-7,8-dihydroguanosine 5'-triphosphate + 5'-deoxyadenosine + L-methionine + A + H(+) [RHEA:49576]
Member: cyclic pyranopterin monophosphate synthase (EC 4.6.1.17). Genes: moaC (Dtox_2957, C8W2M8)
  (8S)-3',8-cyclo-7,8-dihydroguanosine 5'-triphosphate = cyclic pyranopterin phosphate + diphosphate [RHEA:49580]
Other members. Genes: Dtox_2956 (C8W2M7)
